MapMan bin: Lipid metabolism > glycerolipid biosynthesis > phosphatidate > mitochondrial lysophosphatidate biosynthesis > glycerol-3-phosphate acyltransferase (GPAT1-3)
Species: Magnolia biondii
Database: MapMan bin assignment (PLAZA 5.0)
Identifier: 5.2.1.3.1
Parent bin: Lipid metabolism > glycerolipid biosynthesis > phosphatidate > mitochondrial lysophosphatidate biosynthesis

Genes assigned to this bin (5):
MBI07_g07806_MAGBIO, MBI10_g34774_MAGBIO, MBI18_g35545_MAGBIO, MBI18_g35546_MAGBIO, MBI19_g03268_MAGBIO
